Organism: Gemmatimonas groenlandica. Proteins placed by automatic annotation (unreviewed entries).

Member: ferredoxin:protochlorophyllide reductase (ATP-dependent) (EC 1.3.7.7). Genes: bchL (HKW67_08880, A0A6M4ILN8), bchB (HKW67_08890, A0A6M4INJ5), bchN (HKW67_08895, A0A6M4IQB5)
  chlorophyllide a + oxidized 2[4Fe-4S]-[ferredoxin] + 2 ADP + 2 phosphate = protochlorophyllide a + reduced 2[4Fe-4S]-[ferredoxin] + 2 ATP + 2 H2O [RHEA:28202]
Member: magnesium-protoporphyrin IX monomethyl ester (oxidative) cyclase (EC 1.14.13.81). Genes: acsF (HKW67_08865, A0A6M4ITM2)
  Mg-protoporphyrin IX 13-monomethyl ester + 3 NADPH + 3 O2 + 2 H(+) = 3,8-divinyl protochlorophyllide a + 3 NADP(+) + 5 H2O [RHEA:33235]

Pathway: bacteriochlorophyll biosynthesis (light-independent) (porphyrin-containing compound metabolism) in Gemmatimonas groenlandica.
